Organism: Acidaminococcus fermentans DSM 20731. Proteins placed by automatic annotation (unreviewed entries).

Sub-pathway: UMP from uracil
Step 1 of 1: uracil phosphoribosyltransferase (EC 2.4.2.9). Genes: upp (Acfer_0427, D2RP54)
  UMP + diphosphate = 5-phospho-alpha-D-ribose 1-diphosphate + uracil [RHEA:13017]

Pathway: UMP biosynthesis via salvage pathway (pyrimidine metabolism) in Acidaminococcus fermentans DSM 20731.
